phytyl diphosphate biosynthesis

Organism: Sphagnum fallax
Source: SfallaxCyc enzyme list, placed on PMN pathways by enzyme name (computationally predicted pathway/genome database)

Identifier: PWY-5063
Synonyms: phytyl pyrophosphate biosynthesis; phytyl-PP biosynthesis
Pathway class: Phytyl Diphosphate Biosynthesis
Part of: superpathway of phylloquinol biosynthesis
Linked pathways: phytyl diphosphate -> chlorophyll a biosynthesis I -> vitamin E biosynthesis (tocopherols) -> phylloquinol biosynthesis
Evidence in the reference record: author statement, computational
References: PMID 15568974

Summary (from the reference record of this pathway):
General information: The phytyl chain is an essential component in the structure of the diverse group of prenyllipids such as chlorophylls, tocopherols and phylloquinone [PMID 9492312]. The phytyl chain allows for the insertion of those compounds into the hydrophobic core of membranes such as the plastid membrane of chloroplasts and etioplasts. Two date, in the case of the formation of chlorophylls, two pathways of prenylation have been considered: a) the first concerns the prenylation of chlorophyllide a with geranylgeranyl diphosphate (GGPP) to form geranylgeranyl-chlorophyllide a, this latter being then converted through several successive steps of reduction to form chlorophyll a (see chlorophyll a biosynthesis II), and b) the second first converts geranylgeranyl diphosphate to phytyl diphosphate (phyPP, this pathway), this latter compound being prenylated to chlorophyllide a to form chlorophyll a. The former route was detected in plant etioplasts [PMID 7408876], whilst the second was reported in chloroplasts (where tocopherol [PMID 7447462] and phylloquinone [PMID 7274213] also appear to be using route of prenylation using preformed phyPP). Enzyme information: In Arabidopsis thaliana a multifunctional enzyme was shown to be able to catalyze the multiple reduction steps in both routes: GGPP to phyPP as well as GG-chlorophyllide a to chlorophyll a [PMID 9492312].

Reaction steps:
1. geranylgeranyl diphosphate + NADPH + H+ => dihydrogeranylgeranyl diphosphate + NADP+ (EC 1.3.1; RXN-7658)
   enzyme: geranylgeranyl diphosphate reductase, encoded by Sphfalx02G076100
2. dihydrogeranylgeranyl diphosphate + NADPH + H+ => tetrahydrogeranylgeranyl diphosphate + NADP+ (EC 1.3.1; RXN-7659)
   no enzyme is linked to this step in the database
3. tetrahydrogeranylgeranyl diphosphate + NADPH + H+ => phytyl diphosphate + NADP+ (EC 1.3.1; RXN-7660)
   no enzyme is linked to this step in the database

Genes (1): Sphfalx02G076100
